Biotin metabolism - Flavobacterium ammoniigenes
KEGG pathway fan00780
Organism: Flavobacterium ammoniigenes (Prokaryotes > Bacteria > Bacteroidota > Flavobacterium)
Projected from a reference pathway through KEGG orthologs, so not all of it need apply to this organism.
Class: Metabolism > Metabolism of cofactors and vitamins

Biotin biosynthesis, pimeloyl-ACP/CoA => biotin (module M00123, complete in this genome)
1) Pimeloyl-[acyl-carrier protein] => 8-Amino-7-oxononanoate. Pimeloyl-[acyl-carrier protein] + L-Alanine <=> 8-Amino-7-oxononanoate + Acyl-carrier protein + CO2 (R10124, EC 2.3.1.47). Catalysed by 8-amino-7-oxononanoate synthase: bioF (GENT5_06890).
2) New starting compound: Pimeloyl-CoA => 8-Amino-7-oxononanoate. Pimeloyl-CoA + L-Alanine <=> 8-Amino-7-oxononanoate + CoA + CO2 (R03210, EC 2.3.1.47). Catalysed by 8-amino-7-oxononanoate synthase: bioF.
3) 8-Amino-7-oxononanoate => 7,8-Diaminononanoate. S-Adenosyl-L-methionine + 8-Amino-7-oxononanoate <=> S-Adenosyl-4-methylthio-2-oxobutanoate + 7,8-Diaminononanoate (R03231, EC 2.6.1.62). Catalysed by adenosylmethionine---8-amino-7-oxononanoate aminotransferase: bioA (GENT5_06910).
4) 7,8-Diaminononanoate => Dethiobiotin. ATP + 7,8-Diaminononanoate + CO2 <=> ADP + Orthophosphate + Dethiobiotin (R03182, EC 6.3.3.3). Catalysed by dethiobiotin synthetase: bioD (GENT5_06900).
5) Dethiobiotin => Biotin. Dethiobiotin + Sulfur donor + 2 S-Adenosyl-L-methionine + 2 e- + 2 H+ <=> Biotin + 2 L-Methionine + 2 5'-Deoxyadenosine (R01078, EC 2.8.1.6). Catalysed by biotin synthase: bioB (GENT5_06950).

Further reactions
* Malonyl-[acp] methyl ester => 3-Ketoglutaryl-[acp] methyl ester. Malonyl-[acp] methyl ester + Malonyl-[acyl-carrier protein] <=> 3-Ketoglutaryl-[acp] methyl ester + CO2 + Acyl-carrier protein (R10115, EC 2.3.1.179). Catalysed by 3-oxoacyl-[acyl-carrier-protein] synthase II: fabF (GENT5_04360).
* 3-Ketoglutaryl-[acp] methyl ester => 3-Hydroxyglutaryl-[acp] methyl ester. 3-Ketoglutaryl-[acp] methyl ester + NADPH + H+ <=> 3-Hydroxyglutaryl-[acp] methyl ester + NADP+ (R10116, EC 1.1.1.100). Catalysed by 3-oxoacyl-[acyl-carrier protein] reductase: GENT5_15780.
* Glutaryl-[acp] methyl ester => 3-Ketopimeloyl-[acp] methyl ester. Glutaryl-[acp] methyl ester + Malonyl-[acyl-carrier protein] <=> 3-Ketopimeloyl-[acp] methyl ester + CO2 + Acyl-carrier protein (R10119, EC 2.3.1.179). Catalysed by 3-oxoacyl-[acyl-carrier-protein] synthase II: fabF.
* 3-Ketopimeloyl-[acp] methyl ester => 3-Hydroxypimeloyl-[acp] methyl ester. 3-Ketopimeloyl-[acp] methyl ester + NADPH + H+ <=> 3-Hydroxypimeloyl-[acp] methyl ester + NADP+ (R10120, EC 1.1.1.100). Catalysed by 3-oxoacyl-[acyl-carrier protein] reductase: GENT5_15780.
* 8-Amino-7-(carboxyamino)nonanoate => Dethiobiotin. 8-Amino-7-(carboxyamino)nonanoate + ATP <=> Dethiobiotin + ADP + Orthophosphate (R12934, EC 6.3.3.3). Catalysed by dethiobiotin synthetase: bioD.
* Biotin => Biotinyl-5'-AMP. ATP + Biotin <=> Diphosphate + Biotinyl-5'-AMP (R01074, EC 6.3.4.15). Catalysed by BirA family transcriptional regulator, biotin operon repressor / biotin---[acetyl-CoA-carboxylase] ligase: birA (GENT5_12900).
* Biotinyl-5'-AMP => Holo-[carboxylase]. Biotinyl-5'-AMP + Apo-[carboxylase] <=> AMP + Holo-[carboxylase] (R05145, EC 6.3.4.15). Catalysed by BirA family transcriptional regulator, biotin operon repressor / biotin---[acetyl-CoA-carboxylase] ligase: birA.

Modules complete in this genome
* Biotin biosynthesis, pimeloyl-ACP/CoA => biotin (M00123)
